Fatty acid beta-oxidation in Salegentibacter agarivorans

Class: Lipid metabolism. Proteins placed by automatic annotation (unreviewed entries).

Member: 3-hydroxyacyl-CoA dehydrogenase (EC 1.1.1.35). Genes: SAMN04488033_11427 (A0A1I2MJP2)
  a (3S)-3-hydroxyacyl-CoA + NAD(+) = a 3-oxoacyl-CoA + NADH + H(+) [RHEA:22432]
